Organism: Meyerozyma guilliermondii ATCC 6260. Proteins placed by automatic annotation (unreviewed entries).

Sub-pathway: (S)-malate from isocitrate
Step 2 of 2: malate synthase (EC 2.3.3.9). Genes: PGUG_03327 (A5DJ76)
  glyoxylate + acetyl-CoA + H2O = (S)-malate + CoA + H(+) [RHEA:18181]

Pathway: glyoxylate cycle (carbohydrate metabolism) in Meyerozyma guilliermondii ATCC 6260.
